Staphyloxanthin biosynthesis in Thiorhodococcus minor

Class: Carotenoid biosynthesis. Proteins placed by automatic annotation (unreviewed entries).

Other members. Genes: G3446_17575 (A0A6M0K1P4)
